Myo-inositol biosynthesis in Absidia glauca

Class: Polyol metabolism. Proteins placed by automatic annotation (unreviewed entries).

Sub-pathway: myo-inositol from D-glucose 6-phosphate
Step 1 of 2: inositol-3-phosphate synthase (EC 5.5.1.4). Genes: ABSGL_10988.1 scaffold 12038 (A0A163TIC6)
  D-glucose 6-phosphate = 1D-myo-inositol 3-phosphate [RHEA:10716]
Step 2 of 2: inositol-phosphate phosphatase (EC 3.1.3.25). Genes: ABSGL_14117.1 scaffold 14385 (A0A168SHR7)
  a myo-inositol phosphate + H2O = myo-inositol + phosphate [RHEA:24056]
